Chorismate biosynthesis in Corynebacterium timonense

Class: Metabolic intermediate biosynthesis. Proteins placed by automatic annotation (unreviewed entries).

Sub-pathway: chorismate from D-erythrose 4-phosphate and phosphoenolpyruvate
Step 1 of 7: 3-deoxy-7-phosphoheptulonate synthase (EC 2.5.1.54). Genes: SAMN04488539_0540 (A0A1H1MLM9)
  D-erythrose 4-phosphate + phosphoenolpyruvate + H2O = 7-phospho-2-dehydro-3-deoxy-D-arabino-heptonate + phosphate [RHEA:14717]
Step 2 of 7: 3-dehydroquinate synthase (EC 4.2.3.4). Genes: aroB (SAMN04488539_0827, A0A1H1NQ33)
  7-phospho-2-dehydro-3-deoxy-D-arabino-heptonate = 3-dehydroquinate + phosphate [RHEA:21968]
Step 3 of 7: 3-dehydroquinate dehydratase (EC 4.2.1.10). Genes: aroQ (SAMN04488539_0828, A0A1H1NPP3)
  3-dehydroquinate = 3-dehydroshikimate + H2O [RHEA:21096]
Step 4 of 7: shikimate dehydrogenase (NADP(+)) (EC 1.1.1.25). Genes: SAMN04488539_0823 (A0A1H1NPF9)
  shikimate + NADP(+) = 3-dehydroshikimate + NADPH + H(+) [RHEA:17737]
Step 5 of 7: shikimate kinase (EC 2.7.1.71). Genes: aroK (SAMN04488539_0826, A0A1H1NP49)
  shikimate + ATP = 3-phosphoshikimate + ADP + H(+) [RHEA:13121]
Step 6 of 7: 3-phosphoshikimate 1-carboxyvinyltransferase (EC 2.5.1.19). Genes: aroA (SAMN04488539_1555, A0A1H1RPP6)
  3-phosphoshikimate + phosphoenolpyruvate = 5-O-(1-carboxyvinyl)-3-phosphoshikimate + phosphate [RHEA:21256]
Step 7 of 7: chorismate synthase (EC 4.2.3.5). Genes: aroC (SAMN04488539_0825, A0A1H1NNV3)
  5-O-(1-carboxyvinyl)-3-phosphoshikimate = chorismate + phosphate [RHEA:21020]
